One subsystem of EMBL GEMs Pseudonocardia autotrophica NRRL B 16064, a genome-scale metabolic model of Pseudonocardia autotrophica NRRL B 16064: 9 reactions and 17 genes.
The model file names no subsystems; reactions are grouped by the subsystem or pathway that their identifiers have in BiGG, VMH, KEGG or MetaCyc, so a group may be only a fragment of its pathway.

reaction | equation | compartment | EC | gene rule | PMID
Alanyl aminopeptidase (cys-gly) | Cys-Gly + H2O -> L-Cysteine + Glycine | cytosol | 3.4.13.18 | WP_037041565.1 or WP_037045813.1 | -
Cysteine Desulfhydrase | L-Cysteine + H2O -> Hydrogen sulfide + Ammonium + Pyruvate | cytosol | 4.4.1.8 | WP_051738120.1 | -
Cysteine synthase | O-Acetyl-L-serine + Hydrogen sulfide -> Acetate + L-Cysteine + H+ | cytosol | 2.5.1.65 | WP_037045435.1 or WP_037049943.1 or WP_037050060.1 or WP_037054031.1 or WP_051736864.1 | -
Sulfate adenyltransferase | ATP + GTP + H2O + Sulfate -> Adenosine 5'-phosphosulfate + GDP + Phosphate + Diphosphate | cytosol | 2.7.7.4 | WP_037046092.1 or (WP_037043466.1 and WP_037043469.1) | -
Adenylyl-sulfate kinase | Adenosine 5'-phosphosulfate + ATP -> ADP + H+ + 3'-Phosphoadenylyl sulfate | cytosol | 2.7.1.25 | WP_037044960.1 or (WP_037043466.1 and WP_037043469.1) | -
Phosphoadenylyl-sulfate reductase (thioredoxin) | 3'-Phosphoadenylyl sulfate + Reduced thioredoxin -> 2 H+ + Adenosine 3',5'-bisphosphate + Sulfite + Oxidized thioredoxin | cytosol | 1.8.4.8 | WP_037042095.1 or WP_037043472.1 or WP_051738285.1 | -
3',5'-bisphosphate nucleotidase | H2O + Adenosine 3',5'-bisphosphate -> AMP + Phosphate | cytosol | 3.1.3.7 | WP_037045221.1 | -
S-sulfo-L-cysteine sulfite lyase | 2 Reduced glutathione + S-Sulfo-L-cysteine -> L-Cysteine + Oxidized glutathione + H+ + Sulfite | cytosol | - | - | -
Serine O-acetyltransferase | Acetyl-CoA + L-Serine <-> O-Acetyl-L-serine + Coenzyme A | cytosol | 2.3.1.30 | WP_037038746.1 | -

Genes: WP_037044960.1, WP_037043466.1, WP_037043469.1, WP_037041565.1, WP_037045813.1, WP_037045221.1, WP_051738120.1, WP_037045435.1, WP_037049943.1, WP_037050060.1, WP_037054031.1, WP_051736864.1, WP_037042095.1, WP_037043472.1, WP_051738285.1, WP_037046092.1, WP_037038746.1

Subsystem: Cysteine Metabolism